Methylglyoxal Metabolism in Pseudomonas xinjiangensis NRRL B 51270
Subsystem of EMBL GEMs Pseudomonas xinjiangensis NRRL B 51270, a genome-scale metabolic model of Pseudomonas xinjiangensis NRRL B 51270. It holds 4 reactions and 7 genes.
The model file names no subsystems; reactions are grouped by the subsystem or pathway that their identifiers have in BiGG, VMH, KEGG or MetaCyc, so a group may be only a fragment of its pathway.

1. Methylglyoxal synthase, EC 4.2.3.3
   Dihydroxyacetone phosphate → Methylglyoxal + Phosphate  (cytosol)
   Genes: WP_093397189.1 (can also be spontaneous)

2. Aldose reductase (methylglyoxal), EC 1.1.1.-
   H+ + Methylglyoxal + Nicotinamide adenine dinucleotide phosphate - reduced → Acetol + Nicotinamide adenine dinucleotide phosphate  (cytosol)
   Genes: WP_093391422.1 or WP_093393739.1

3. Lactoylglutathione lyase, EC 4.4.1.5
   Reduced glutathione + Methylglyoxal → (R)-S-Lactoylglutathione  (cytosol)
   Genes: WP_093391952.1 or WP_093395839.1

4. Hydroxyacylglutathione hydrolase, EC 3.1.2.6
   H2O + (R)-S-Lactoylglutathione → Reduced glutathione + H+ + D-Lactate  (cytosol)
   Genes: WP_093391368.1 or WP_093397501.1

Genes: WP_093391422.1, WP_093393739.1, WP_093391368.1, WP_093397501.1, WP_093391952.1, WP_093395839.1, WP_093397189.1